Organism: Haloarcula rubripromontorii. Proteins placed by automatic annotation (unreviewed entries).

Sub-pathway: 5-phospho-alpha-D-ribose 1-diphosphate from D-ribose 5-phosphate (route I)
Step 1 of 1: ribose-phosphate diphosphokinase (EC 2.7.6.1). Genes: prs (AMS69_03820, A0A0N0BQB7)
  D-ribose 5-phosphate + ATP = 5-phospho-alpha-D-ribose 1-diphosphate + AMP + H(+) [RHEA:15609]

Pathway: 5-phospho-alpha-D-ribose 1-diphosphate biosynthesis (metabolic intermediate biosynthesis) in Haloarcula rubripromontorii.
